2932264.3 (emmamglass/ProbioticsAndWomensHealth): Reactions with no subsystem
Organism: Bowdeniella massiliensis
94 reactions and 101 genes.
Identifiers like tbw:NCTC13354_01508 are KEGG genes, often of other species, which seem to stand in for this genome's matching genes.

- Starch <-> Dextrin in the cytosol. Alpha-Amylase, Amy3, Putative / 1,4-Alpha-D-Glucan Glucanohydrolase, Putative (EC 3.2.1.1), encoded by tbw:NCTC13354_01508.
- H2O + 2 NAD + L-Histidinol <-> 2 NADH + 3 H+ + L-Histidine in the cytosol. Histidinol dehydrogenase (EC 1.1.1.23), encoded by asla:NCTC11923_02186.
- 0.5 L-Alanine + 0.25 L-Arginine + 0.5 L-Asparagine + 0.5 L-Aspartate + 0.05 L-Cysteine + 0.25 L-Glutamine + 0.5 L-Glutamate + 0.5 Glycine + 0.05 L-Histidine + 0.5 L-Isoleucine + 0.5 L-Leucine + 0.5 L-Lysine + 0.25 L-Methionine + 0.5 L-Phenylalanine + 0.25 L-Proline + 0.5 L-Serine + 0.5 L-Threonine + 0.05 L-Tryptophan + 0.25 L-Tyrosine + 0.5 L-Valine + H2O + 20 ATP -> Protein biosynthesis + 20 ADP + 20 Phosphate in the cytosol. Protein biosynthesis, no gene assigned.
- 0.4 Protein biosynthesis + 0.15 RNA transcription + 0.05 DNA replication + 0.05 Lipid + 0.2 Cell Wall polymer + 0.2 Cofactor Pool + 20 H2O + 20 ATP -> Biomass + 20 ADP + 20 Phosphate in the cytosol. Biomass Reaction, no gene assigned.
- Monocarboxylic acid amide + H2O <-> Carboxylic acid + NH3 in the cytosol. Monocarboxylic acid amide amidohydrolase (EC 3.5.1.4), encoded by csph:CSPHI_08370 or brx:BH708_00660 or lagg:B0E33_10030 or mcht:MCHIJ_14020 or vei:Veis_0353.
- N-Acetylmuramoyl-Ala + H2O <-> N-Acetyl-D-muramoate + L-Alanine in the cytosol. N-Acetylmuramoyl-Ala amidohydrolase (EC 3.5.1.28), encoded by rhoz:GXP67_14450 or pin:Ping_3241 or sala:ESZ53_09815 or micg:GJV80_20440 or roc:HF520_02550 or cet:B8281_11130.
- Adenosine 3-5-bisphosphate + H2O -> Phosphate + AMP in the cytosol. 3'(2'),5'-BISPHOSPHATE-NUCLEOTIDASE-RXN (EC 3.1.3.7), encoded by dal:Dalk_2742 or acq:AM609_03015 or kst:KSMBR1_2007.
- 2 GTP <-> cdiGMP + 2 PPi + 2 H+ in the cytosol. Pled (EC 2.7.7.65), encoded by daf:Desaf_1648 or rga:RGR602_CH01499 or mbu:Mbur_1899 or din:Selin_2550 or orm:HTY61_05640 or sulf:CAP31_05005 or paco:AACT_2886 or azt:TSH58p_28455 or pcay:FRD00_28285 or ccro:CMC5_067180 or mesp:C1M53_25990.
- Vitamin K + NADH + H+ <-> Reduced Vitamin K + NAD in the cytosol. NADH:(quinone-acceptor) oxidoreductase (EC 1.6.5.2), encoded by pact:CA264_10595 or dat:HRM2_16600.
- Se-Methylselenocysteine + (5-L-Glutamyl)-peptide <-> 5-L-Glutamyl-Se-methylselenocysteine + Peptide in the cytosol. (5-L-Glutamyl)-Peptide:Se-Methylselenocysteine 5-Glutamyltransferase (EC 2.3.2.2), encoded by hpaz:K756_11830.
- Leukotriene C4 + H2O <-> LTD4 + 2-Aminoglutaric acid in the cytosol. gamma-glutamyltranspeptidase family protein (EC 2.3.2.2), encoded by hpaz:K756_11830.
- 2-Aminoglutaric acid + H+ + L-3-Cyanoalanine -> gamma-Glutamyl-3-aminopropiononitrile + H2O + CO2 in the cytosol. Gamma Glutamyl Beta Aminopropiononitrile Amidohydrolase, encoded by hpaz:K756_11830.
- Cyanoglycoside + H2O <-> Cyanohydrin + D-Glucose in the cytosol. Cyanoglycoside glucohydrolase (EC 3.2.1.21), encoded by now:GBF35_11770 or noa:BKM31_32915 or cceu:CBR64_01855.
- D-Glucose + Galactose -> LACT + H2O in the cytosol. B-Galactosidase (EC 3.2.1.108, 3.2.1.23), encoded by alus:STSP2_02529.
- Adenylylselenate + ATP <-> 3'-Phosphoadenylylselenate + ADP + H+ in the cytosol. ATP:adenylylsulfate 3'-phosphotransferase (EC 2.7.1.25), encoded by alus:STSP2_00020 or xau:Xaut_1400 or nio:NITINOP_1277 or rpx:Rpdx1_0803 or mes:Meso_0834.
- N-Acetyl-beta-D-glucosamine + ATP <-> 2-acetamido-2-deoxy-1-O-phosphonato-alpha-D-glucopyranose + ADP + H+ in the cytosol. ATP:N-acetyl-D-glucosamine 1-phosphotransferase (EC 2.7.1.162), encoded by pacd:EGX94_02510 or mro:MROS_1678.
- 2-Propyn-1-al + H2O + NAD <-> Propynoate + NADH + 2 H+ in the cytosol. 2-Propyn-1-al:NAD+ oxidoreductase (EC 1.2.1.3), encoded by pfla:Pflav_012210 or sld:T261_0279.
- dTDPglucose <-> dTDP-galactose in the cytosol. dTDPglucose 4-epimerase (EC 5.1.3.2), encoded by ard:AXF14_01755.
- 2-Dehydro-D-galactonate + NADP <-> 2,5-diketo-D-gluconate + NADPH + H+ in the cytosol. 2-dehydro-L-idonate:NADP+ 5-oxidoreductase (EC 1.1.1.274), encoded by now:GBF35_20810 or roa:Pd630_LPD01540 or kfv:AS188_02695 or tfa:BW733_02535.
- ATP + D-Fructose <-> ADP + H+ + D-fructose-6-phosphate in the cytosol. Fructokinase (EC 2.7.1.1, 2.7.1.4), encoded by oek:FFI11_002860.
- Base Q + tRNA guanine <-> tRNA queuine + Guanine in the cytosol. tRNA-guanine:queuine tRNA-ribosyltransferase (EC 2.4.2.29), encoded by actt:DDD63_11470.
- ATP + H2CO3 + Holo-[carboxylase] <-> Carboxybiotin-carboxyl-carrier protein + ADP + Phosphate + H+ in the cytosol. biotin carboxylase (EC 6.3.4.14), encoded by bcv:Bcav_1137 or psni:NIBR502771_00100.
- NAD + Dihydrolipoamide <-> NADH + H+ + Lipoamide in the cytosol. Dihydrolipoamide Dehydrogenase (EC 1.8.1.4), encoded by dco:SAMEA4475696_1251 or tes:BW730_12040 or dru:Desru_3401 or gez:FE251_08985 or lil:LA_2115.
- 3-Methyl-2-oxobutanoate + Lipoamide + H+ -> S-(2-Methylpropionyl)-dihydrolipoamide + CO2 in the cytosol. 3-Methyl-2-Oxobutanoate:Lipoamide Oxidoreductase(Decarboxylating And Acceptor-2-Methylpropanoylating) (EC 1.2.4.4), encoded by stq:Spith_2022 or tes:BW730_12035.
- 2-Oxo-3-methylvalerate + H+ + Lipoamide <-> S-(2-Methylbutanoyl)-dihydrolipoamide + CO2 in the cytosol. 2-oxoisovalerate dehydrogenase, putative / 3-methyl-2-oxobutanoate dehydrogenase, putative / branched-chain alpha-keto acid dehydrogenase E1 alpha subunit, putative (EC 1.2.4.4), encoded by stq:Spith_2022 or tes:BW730_12035.
- Pyruvate + H+ + Lipoamide -> CO2 + S-Acetyldihydrolipoamide in the cytosol. PYRUVATEDECARB-RXN (EC 1.2.4.1), encoded by bcv:Bcav_3967 or slz:B5P37_05660 or dco:SAMEA4475696_1254 or gez:FE251_05945 or cfl:Cfla_3381.
- 2 H+ + 2 Reducedferredoxin <-> H2 + 2 Oxidizedferredoxin in the cytosol. (FeFe)-hydrogenase (EC 1.12.7.2, 1.12.99.-), encoded by ppd:Ppro_3524 or bih:BIP78_0246 or thg:TCELL_1277.
- 40 H2O + 40 ATP + N2 + 12 Reduced-ferredoxins <-> 40 ADP + 40 Phosphate + 2 NH3 + 26 H+ + 3 H2 + 12 Oxidized-ferredoxins in the cytosol. rxn41598_c (EC 1.18.6.2), no gene assigned.
- tRNA with a 3' cytidine + CTP <-> tRNA with a 3' CC + PPi + H+ in the cytosol. CTP:tRNA cytidylyltransferase (EC 2.7.7.72), encoded by pbf:CFX0092_A0834 or tma:TM0715 or chu:CHU_2535.
- tRNA with a 3' CC + ATP <-> tRNA with a 3' CCA end + PPi + H+ in the cytosol. ATP:tRNA adenylyltransferase (EC 2.7.7.72), encoded by pbf:CFX0092_A0834 or tma:TM0715 or chu:CHU_2535.
- (2Z,6Z,10Z,14Z,18Z,22Z,26Z,30Z,34E,38E)-3,7,11,15,19,23,27,31,35,39,43-undecamethyltetratetraconta-2,6,10,14,18,22,26,30,34,38,42-undecaen-1-yl phosphate + UDP-glucose <-> alpha-D-Glucopyranosyl-diphospho-ditrans,octacis-undecaprenol + UMP in the cytosol. UDP-glucose:ditrans,octacis-undecaprenyl-phosphate glucose phosphotransferase (EC 2.7.8.31), encoded by psu:Psesu_2996.
- NAD + 4-(Phosphonooxy)-threonine -> NADH + CO2 + 3-Amino-2-oxopropyl phosphate in the cytosol. 4-(phosphonooxy)threonine:NAD oxidoreductase (EC 1.1.1.262), encoded by rhj:HZY79_12550.
- H2S + 3 H2O + NADP <-> NADPH + 5 H+ + Sulfite in the cytosol. Hydrogen Sulfide Nadp Oxidoreductase, encoded by cace:CACET_c04130.
- H2S2O3 + O-Acetyl-L-serine + trdrd <-> Acetate + H+ + Sulfite + L-Cysteine + trdox in the cytosol. O3-Acetyl-L-serine acetate-lyase (adding hydrogen sulfide) (EC 2.5.1.47, 2.5.1.49), encoded by goq:ACH46_06255 or avu:BK816_04865.
- Citrate <-> Isocitrate in the cytosol. Aconitate Hydratase, Glyoxysome (EC 4.2.1.3), encoded by cej:GC089_10040.
- Plastoquinol-9 + 2 Oxidized plastocyanin <-> Plastoquinone A + 2 Reduced plastocyanin + 2 H+ in the cytosol. Plastoquinol:oxidized-plastocyanin oxidoreductase (EC 1.10.9.1), encoded by bgg:CFK41_12245.
- Plastoquinol-1 + 2 Oxidized plastocyanin <-> Plastoquinone-1 + 2 H+ + 2 Reduced plastocyanin in the cytosol. Plastoquinol:oxidized-plastocyanin oxidoreductase (EC 1.10.9.1), encoded by bgg:CFK41_12245.
- Pyruvate + 2-Hydroxyethyl-ThPP <-> TPP + (2S)-2-hydroxy-2-methyl-3-oxobutanoate in the cytosol. (S)-2-Acetolactate pyruvate-lyase (carboxylating) (EC 2.2.1.6), encoded by bcv:Bcav_1408 or bcv:Bcav_1409.
- 2-Oxobutyrate + 2-Hydroxyethyl-ThPP <-> TPP + 2-Aceto-2-hydroxybutanoate in the cytosol. (S)-2-Aceto-2-hydroxybutanoate pyruvate-lyase (carboxylating) (EC 2.2.1.6), encoded by bcv:Bcav_1408 or bcv:Bcav_1409.
- Pyruvate + 2-Hydroxyethyl-ThPP <-> TPP + ALCTT in the cytosol. 2-Acetolactate pyruvate-lyase (carboxylating) (EC 2.2.1.6), encoded by bcv:Bcav_1408 or bcv:Bcav_1409.
- Methanol + H2O2 -> 2 H2O + Formaldehyde in the cytosol. Methanol Hydrogen Peroxide Oxidoreductase (EC 1.11.1.21, 1.11.1.6, 1.11.1.7), encoded by lug:FPZ22_03760 or hda:BB347_06100.
- 5beta-Cholestane-3alpha,7alpha,26-triol + NAD <-> NADH + H+ + 3alpha,7alpha-Dihydroxy-5beta-cholestan-26-al in the cytosol. rxn03282 (EC 1.1.1.1), encoded by bde:BDP_1109.
- 3alpha,7alpha-Dihydroxy-5beta-cholestan-26-al + H2O + NAD <-> 3alpha,7alpha-Dihydroxy-5beta-cholestanate + NADH + 2 H+ in the cytosol. 3alpha,7alpha-Dihydroxy-5beta-cholestan-26-al:NAD+ oxidoreductase (EC 1.2.1.3), encoded by pfla:Pflav_012210 or sld:T261_0279.
- tRNA uridine + C15812 + ATP <-> tRNA containing s2U + C15811 + PPi + AMP in the cytosol. [enzyme]-S-sulfanylcysteine:tRNA-uridine sulfurtransferase(ATP-hydrolysing) (EC 2.8.1.4), encoded by bcv:Bcav_1363.
- NADPH + 5 H+ + Geranylgeranyl diphosphate <-> NADP + Phytyl diphosphate in the cytosol. Geranylgeranyl Reductase, encoded by cts:Ctha_1271.
- 4-Carboxy-4-hydroxy-2-oxoadipate <-> 4-Carboxy-2-oxo-3-hexenedioate + H2O in the cytosol. 4-Carboxy-4-hydroxy-2-oxoadipate hydro-lyase (EC 4.2.1.80), encoded by artp:E5206_14575.
- UDP-L-arabinofuranose <-> UDP-L-arabinose in the cytosol. Os03g0599800 protein (EC 5.4.99.30), encoded by ske:Sked_08860.
- Purine + Ribose 1-phosphate -> Nebularine + Phosphate in the cytosol. Purine-Nucleoside:Phosphate Ribosyltransferase (EC 2.4.2.1), encoded by sanw:G7063_04370 or gez:FE251_10295.
- Protein serine + Dolichyl phosphate D-mannose <-> O-D-Mannosylprotein + H+ + Dolichyl phosphate in the cytosol. Dolichyl-phosphate-D-mannose:protein O-D-mannosyltransferase (EC 2.4.1.109), encoded by gez:FE251_02115.
- Acyl-[acyl-carrier protein] + NADP <-> trans-2,3-Dehydroacyl-[acyl-carrier protein] + NADPH + H+ in the cytosol. 1.3.1.10-RXN (EC 1.3.1.104, 1.3.1.39), encoded by ami:Amir_4851.
- 14 Farnesylfarnesylgeraniol + 37 1-4-Dihydroxy-2-naphthoate <-> 27 CO2 + 14 PPi + 135 H+ + 47 2dmmq7 in the cytosol. R05617_c, encoded by flh:EJ997_07305.
- (R)-3-Hydroxyacyl-CoA <-> H2O + trans-2-Enoyl-CoA in the cytosol. (3R)-3-hydroxyacyl-CoA hydro-lyase (EC 4.2.1.119), encoded by naj:B1756_11370.
- H2O + ATP + Selenomethionine <-> Se-Adenosylselenomethionine + Phosphate + PPi + H+ in the cytosol. Atp:L-Selenomethione S-Adenosyltransferase (EC 2.5.1.6), encoded by lxl:KDY119_01845.
- cellobiose 6-phoshate + H2O <-> beta-D-Glucose + beta-D-Glucose 6-phosphate in the cytosol. 6-Phospho-Beta-D-Glucosyl-(1->4)-D-Glucose 6-Phosphoglucohydrolase (EC 3.2.1.86), encoded by mwa:E4K62_15240.
- 2 S + S-Adenosyl-L-methionine + Protein N6-(octanoyl)lysine <-> L-Methionine + H+ + 5'-Deoxyadenosine + Protein N6-(lipoyl)lysine in the cytosol. Protein N6 Octanoyl Lysine Sulfur Sulfurtransferase, encoded by xya:ET471_15950.
- NADP + 6-O-phosphonato-alpha-D-glucopyranose <-> NADPH + H+ + 6-phospho-D-glucono-1-5-lactone in the cytosol. Glucose 6-Phosphate Dehydrogenase (G6P-A) (EC 1.1.1.49), encoded by cej:GC089_08360.
- 1,2-ditetradecanoyl-sn-glycerol 3-phosphate + H2O <-> Myristic acid + 2-tetradecanoyl-sn-glycerol 3-phosphate + H+ in the cytosol. Phospholipase A1 (phosphatidate, n-C14:0) (periplasm) (EC 3.1.1.32), no gene assigned.
- H2O + 2-tetradecanoyl-sn-glycerol 3-phosphate <-> 2 H+ + Glycerol-3-phosphate + Myristic acid in the cytosol. Lysophospholipase L2 (2-acylglycerophosphotidate, n-C14:0) (EC 3.1.1.5), no gene assigned.
- 1-octadecanoyl-sn-glycerol 3-phosphate + H2O <-> ocdca + H+ + Glycerol-3-phosphate in the cytosol. Lysophospholipase L1 (2-acylglycerophosphotidate, n-C18:0) (periplasm) (EC 3.1.1.5), no gene assigned.
- H2O + 2-hexadecanoyl-sn-glycerol 3-phosphate <-> 2 H+ + Glycerol-3-phosphate + Palmitate in the cytosol. Lysophospholipase L2 (2-acylglycerophosphotidate, n-C16:0) (EC 3.1.1.5), no gene assigned.
- CDP-1,2-ditetradecanoylglycerol + Glycerol-3-phosphate <-> Phosphatidylglycerophosphate ditetradecanoyl + CMP in the cytosol. Phosphatidylglycerol synthase (n-C14:0) (EC 2.7.8.5), no gene assigned.
- 0.005 Diglucosyl-1,2 dimyristoylglycerol + 0.005 Phosphatidylglycerophosphate ditetradecanoyl + 0.005 Phosphatidylglycerophosphate dihexadecanoyl + 0.005 Phosphatidylglycerol dioctadecanoyl + 0.005 Diglucosyl-1,2 dipalmitoylglycerol + 0.005 Monoglucosyl-1,2 dipalmitoylglycerol + 0.005 Monoglucosyl-1,2 dimyristoylglycerol -> Lipid in the cytosol. Lipid composition, no gene assigned.
- Glycerol-3-phosphate + CDP-1,2-dihexadecanoylglycerol <-> Phosphatidylglycerophosphate dihexadecanoyl + CMP in the cytosol. Phosphatidylglycerol synthase (n-C16:0) (EC 2.7.8.5), no gene assigned.
- 1,2-dihexadecanoyl-sn-glycerol 3-phosphate + H2O <-> 2-hexadecanoyl-sn-glycerol 3-phosphate + H+ + Palmitate in the cytosol. Phospholipase A1 (phosphatidate, n-C16:0) (periplasm) (EC 3.1.1.32), no gene assigned.
- 1,2-dioctadecanoyl-sn-glycerol 3-phosphate + H2O <-> 2 H+ + ocdca + 1-octadecanoyl-sn-glycerol 3-phosphate in the cytosol. Phospholipase A2 (phosphatidate, n-C18:0) (periplasm) (EC 3.1.1.4), no gene assigned.
- Fenchyl alcohol + NADP + H+ <-> (R)-(+)-Citronellal + NADPH in the cytosol. alcohol dehydrogenase [NAD(P)+] (EC 1.1.1.71), no gene assigned.
- H2O + NAD + (R)-(+)-Citronellal <-> NADH + Decanoate in the cytosol. Aldehyde Dehydrogenase [Nad(P)+] (EC 1.2.1.5), no gene assigned.
- dATP + 0.5 dCTP + TTP + 0.5 dGTP + 4 ATP + H2O -> DNA replication + 4 ADP + 4 Phosphate + PPi in the cytosol. DNA replication, no gene assigned.
- 6 NADH + PPi + AMP + 7 Acetyl-CoA + 7 H+ + 6 FADH2 -> 6 H2O + ATP + 6 NAD + 7 CoA + 6 FAD + Myristic acid in the cytosol. Fatty acid oxidation (tetradecanoate), no gene assigned.
- 1,2-Diacyl-sn-glycerol dihexadecanoyl + UDP-glucose <-> Monoglucosyl-1,2 dipalmitoylglycerol + UDP in the cytosol. palmitoyl-UDP-glucosyltransferase (monoglucosyl), no gene assigned.
- UDP-glucose + Monoglucosyl-1,2 dipalmitoylglycerol <-> Diglucosyl-1,2 dipalmitoylglycerol + UDP in the cytosol. palmitoyl-UDP-glucosyltransferase (diglucosyl), no gene assigned.
- H2O + 1,2-ditetradecanoyl-sn-glycerol 3-phosphate <-> 1,2-Diacyl-sn-glycerol ditetradecanoyl + Phosphate + H+ in the cytosol. Phosphatidate phosphatase (n-C14:0) (EC 3.1.3.4), no gene assigned.
- UDP-glucose + 1,2-Diacyl-sn-glycerol ditetradecanoyl <-> Monoglucosyl-1,2 dimyristoylglycerol + UDP in the cytosol. myristoyl-UDP-glucosyltransferase (monoglucosyl), no gene assigned.
- UDP-glucose + Monoglucosyl-1,2 dimyristoylglycerol <-> UDP + Diglucosyl-1,2 dimyristoylglycerol in the cytosol. myristoyl-UDP-glucosyltransferase (diglucosyl), no gene assigned.
- H2O + ATP + CO2 + Dimethylacryloyl-CoA -> ADP + Phosphate + 2 H+ + 3-Methylglutaconyl-CoA in the cytosol. rxn11036, no gene assigned.
- Mevalonic acid + CTP <-> 5-phosphomevalonate + H+ + CDP in the cytosol. mevalonate kinase (ctp), no gene assigned.
- N-Acetyl-beta-D-mannosaminyl-1,4-N-acetyl-D- glucosaminyldiphosphoundecaprenol + CDPglycerol -> Teichoic acid + CMP in the cytosol. Teichoic acid biosynthesis, no gene assigned.
- 0.05 Teichoic acid + 1.5 generic peptidoglycan (mass) -> Cell Wall polymer in the cytosol. Gram positive cell wall biosynthesis, no gene assigned.
- Undecaprenyl-diphospho-N-acetylmuramoyl-(N-acetylglucosamine)-L-alanyl-gamma-D-glutamyl-L-lysyl-D-alanyl-D-alanine + Undecaprenyl-diphospho-N-acetylmuramoyl--N-acetylglucosamine-L-ala-D-glu-meso-2-6-diaminopimeloyl-D-ala-D-ala + 4 ATP + H2O -> generic peptidoglycan (mass) + Bactoprenyl diphosphate + 0.5 D-Alanine + 4 ADP + 4 Phosphate in the cytosol. Peptidoglycan synthesis, no gene assigned.
- 14 NADPH + Acetyl-CoA + 20 H+ + 7 Malonyl-CoA -> 6 H2O + 14 NADP + 8 CoA + 7 CO2 + Palmitate in the cytosol. B-Ketoacyl Synthetase (Palmitate, N-C16:0), no gene assigned.
- CDP-1,2-dihexadecanoylglycerol + H2O <-> CMP + H+ + 1,2-dihexadecanoyl-sn-glycerol 3-phosphate in the cytosol. CDP-Diacylglycerol pyrophostatase (n-C16:0) (EC 3.6.1.26), no gene assigned.
- ATP + 1,2-Diacyl-sn-glycerol dihexadecanoyl <-> ADP + 1,2-dihexadecanoyl-sn-glycerol 3-phosphate in the cytosol. diacylglycerol kinase (n-C16:0) (EC 2.7.1.107), no gene assigned.
- 2 K+ [extracellular] + 3 Na+ [extracellular] + H2O [extracellular] + ATP [cytosol] <-> 2 K+ [cytosol] + 3 Na+ [cytosol] + ADP [cytosol] + Phosphate [cytosol] + H+ [cytosol]. Sodium Pump (EC 3.6.3.9, 7.2.2.l), no gene assigned.
- 0.5 CTP + 0.5 UTP + 2 ATP + 0.5 GTP + H2O -> RNA transcription + 2 ADP + 2 Phosphate + PPi in the cytosol. RNA transcription, no gene assigned.
- 8 NADH + PPi + AMP + 9 Acetyl-CoA + 9 H+ + 8 FADH2 -> 8 H2O + ATP + 8 NAD + 9 CoA + 8 FAD + ocdca in the cytosol. Fatty acid oxidation (octadecanoate), no gene assigned.
- 6 NADPH + Acetyl-CoA + 8 H+ + 3 Malonyl-CoA -> 2 H2O + 6 NADP + 4 CoA + 3 CO2 + octanoate in the cytosol. fatty acid synthase (n-C8:0), lumped reaction, no gene assigned.
- octanoate + 2 NADPH + 3 H+ + Malonyl-CoA -> Decanoate + H2O + 2 NADP + CoA + CO2 in the cytosol. fatty acid synthase (n-C10:0), no gene assigned.
- CTP + 1,2-ditetradecanoyl-sn-glycerol 3-phosphate <-> PPi + H+ + CDP-1,2-ditetradecanoylglycerol in the cytosol. CDP-diacylglycerol synthetase (n-C14:0) (EC 2.7.7.41), no gene assigned.
- NH3 + H+ + 5-Dehydroquinate -> 4 H2O + ABEE in the cytosol. RXN-10033, no gene assigned.
- 0.005 BIOT + 0.005 PAN + 0.005 Pyridoxol + 0.005 Folate + 0.005 Nicotinamide + 0.005 ABEE + 0.005 Riboflavin + 0.005 Thiamin + 0.005 Co2+ + 0.005 Mn2+ + 0.005 Mg + 0.005 Na+ + 0.005 Ca2+ + 0.005 Fe2+ + 0.005 K+ + 0.005 Cl- + 0.005 Acetyl-CoA + 0.0005 CoA + 0.0005 FAD + 0.005 NAD + 0.005 NADH + 0.005 NADP + 0.005 NADPH + 0.005 ATP + 0.005 ADP + 0.5 Phosphate + 0.005 PPi + 0.005 GTP + 0.005 GDP -> Cofactor Pool in the cytosol. Cofactor Pool, no gene assigned.
- H2O + Nitrite + 2 Cytochrome c3+ <-> Nitrate + 3 H+ + 2 Cytochrome c2+ in the cytosol. Nitrite:(acceptor) oxidoreductase (EC 1.7.99.4), encoded by pac:PPA0509.
- O2 + 4 H+ + 4 Cytochrome c2+ <-> 2 H2O + 4 Cytochrome c3+ in the cytosol. Cytochrome C Oxidase (EC 1.7.2.1, 1.9.3.1), encoded by cej:GC089_07635 or gez:FE251_08925 or cqf:GBG65_17490 or gez:FE251_08920.
- 2 Phosphatidylglycerol dioctadecanoyl <-> cardiolipin tetraoctadecanoyl + Glycerol in the cytosol. cardiolipin synthase (periplasmic, n-C18:0), no gene assigned.
- cardiolipin tetraoctadecanoyl + H2O <-> 1,2-dioctadecanoyl-sn-glycerol 3-phosphate + Phosphatidylglycerol dioctadecanoyl in the cytosol. cardiolipin hydrolase (periplasm, n-C18:0), no gene assigned.

Genes: tbw:NCTC13354_01508, pac:PPA0509, asla:NCTC11923_02186, csph:CSPHI_08370, brx:BH708_00660, lagg:B0E33_10030, mcht:MCHIJ_14020, vei:Veis_0353, rhoz:GXP67_14450, pin:Ping_3241, sala:ESZ53_09815, micg:GJV80_20440, roc:HF520_02550, cet:B8281_11130, stq:Spith_2022, tes:BW730_12035, dal:Dalk_2742, acq:AM609_03015, kst:KSMBR1_2007, daf:Desaf_1648, rga:RGR602_CH01499, mbu:Mbur_1899, din:Selin_2550, orm:HTY61_05640, sulf:CAP31_05005, paco:AACT_2886, azt:TSH58p_28455, pcay:FRD00_28285, ccro:CMC5_067180, mesp:C1M53_25990, bcv:Bcav_3967, slz:B5P37_05660, dco:SAMEA4475696_1254, gez:FE251_05945, cfl:Cfla_3381, pact:CA264_10595, dat:HRM2_16600, hpaz:K756_11830, now:GBF35_11770, noa:BKM31_32915, cceu:CBR64_01855, alus:STSP2_00020, xau:Xaut_1400, nio:NITINOP_1277, rpx:Rpdx1_0803, mes:Meso_0834, pacd:EGX94_02510, mro:MROS_1678, pfla:Pflav_012210, sld:T261_0279, ard:AXF14_01755, now:GBF35_20810, roa:Pd630_LPD01540, kfv:AS188_02695, tfa:BW733_02535, oek:FFI11_002860, actt:DDD63_11470, bcv:Bcav_1137, psni:NIBR502771_00100, dco:SAMEA4475696_1251, tes:BW730_12040, dru:Desru_3401, gez:FE251_08985, lil:LA_2115, cej:GC089_07635, gez:FE251_08925, cqf:GBG65_17490, gez:FE251_08920, ppd:Ppro_3524, bih:BIP78_0246, thg:TCELL_1277, pbf:CFX0092_A0834, tma:TM0715, chu:CHU_2535, psu:Psesu_2996, rhj:HZY79_12550, cace:CACET_c04130, cej:GC089_10040, bgg:CFK41_12245, bcv:Bcav_1408, bcv:Bcav_1409, lug:FPZ22_03760, hda:BB347_06100, bde:BDP_1109, goq:ACH46_06255, avu:BK816_04865, bcv:Bcav_1363, cts:Ctha_1271, alus:STSP2_02529, artp:E5206_14575, ske:Sked_08860, sanw:G7063_04370, gez:FE251_10295, gez:FE251_02115, ami:Amir_4851, flh:EJ997_07305, naj:B1756_11370, lxl:KDY119_01845, mwa:E4K62_15240, xya:ET471_15950, cej:GC089_08360